EMBL GEMs Soonwooa buanensis DSM 22323: Transport, extracellular
Organism: Soonwooa buanensis DSM 22323
38 reactions and 14 genes.
The model file names no subsystems; reactions are grouped by the subsystem or pathway that their identifiers have in BiGG, VMH, KEGG or MetaCyc, so a group may be only a fragment of its pathway.

reaction | equation | compartment | EC | gene rule | PMID
Acetaldehyde reversible transport | Acetaldehyde [extracellular space] <=> Acetaldehyde [cytosol] | several | - | none (spontaneous) | -
2 oxoglutarate reversible transport via symport | 2-Oxoglutarate [extracellular space] + H+ [extracellular space] <=> 2-Oxoglutarate [cytosol] + H+ [cytosol] | several | - | WP_079666266.1 | -
L alanine reversible transport via proton symport | L-Alanine [extracellular space] + H+ [extracellular space] <=> L-Alanine [cytosol] + H+ [cytosol] | several | - | WP_079667984.1 | -
L arganine reversible transport via proton symport | L-Arginine [extracellular space] + H+ [extracellular space] => L-Arginine [cytosol] + H+ [cytosol] | several | - | WP_079666313.1 | -
ARGtiDF | L-Arginine [extracellular space] <=> L-Arginine [cytosol] | several | - | WP_079666313.1 | -
Butyrate transport via proton symport, reversible | Butyrate (n-C4:0) [extracellular space] + H+ [extracellular space] <=> Butyrate (n-C4:0) [cytosol] + H+ [cytosol] | several | - | - | -
Benzoate transport (diffusion) | Benzoate [extracellular space] <=> Benzoate [cytosol] | several | - | none (spontaneous) | -
CO2 transporter via diffusion | CO2 [extracellular space] <=> CO2 [cytosol] | several | - | none (spontaneous) | -
Deoxyadenosine transport in via proton symport | Deoxyadenosine [extracellular space] + H+ [extracellular space] => Deoxyadenosine [cytosol] + H+ [cytosol] | several | - | WP_079665396.1 | -
Deoxycytidine transport in via proton symport | Deoxycytidine [extracellular space] + H+ [extracellular space] => Deoxycytidine [cytosol] + H+ [cytosol] | several | - | WP_079665396.1 | -
Deoxyguanosine transport in via proton symport | Deoxyguanosine [extracellular space] + H+ [extracellular space] => Deoxyguanosine [cytosol] + H+ [cytosol] | several | - | WP_079665396.1 | -
Deoxyinosine transport in via proton symport | Deoxyinosine [extracellular space] + H+ [extracellular space] => Deoxyinosine [cytosol] + H+ [cytosol] | several | - | WP_079665396.1 | -
Deoxyribose transport via ABC system | ATP [cytosol] + H2O [cytosol] + Deoxyribose [extracellular space] => ADP [cytosol] + H+ [cytosol] + Phosphate [cytosol] + Deoxyribose [cytosol] | several | - | - | -
Deoxyuridine transport in via proton symport | Deoxyuridine [extracellular space] + H+ [extracellular space] => Deoxyuridine [cytosol] + H+ [cytosol] | several | - | WP_079665396.1 | -
Ethanolamine transport via diffusion  extracellular | Ethanolamine [extracellular space] <=> Ethanolamine [cytosol] | several | - | - | -
D-glucose transport in via proton symport | D-Glucose [extracellular space] + H+ [extracellular space] => D-Glucose [cytosol] + H+ [cytosol] | several | - | WP_079667847.1 | -
Guanosine transport in via proton symport | Guanosine [extracellular space] + H+ [extracellular space] => Guanosine [cytosol] + H+ [cytosol] | several | - | WP_079665396.1 | -
Glutathione transport | Reduced glutathione [extracellular space] => Reduced glutathione [cytosol] | several | - | - | -
H2O transport via diffusion | H2O [extracellular space] <=> H2O [cytosol] | several | - | WP_079666878.1 (can also be spontaneous) | -
H2St | Hydrogen sulfide [extracellular space] <=> Hydrogen sulfide [cytosol] | several | - | none (spontaneous) | -
LYStiDF | L-Lysine [extracellular space] <=> L-Lysine [cytosol] | several | - | WP_079666313.1 | -
D mannose transport in via proton symport | H+ [extracellular space] + D-Mannose [extracellular space] => H+ [cytosol] + D-Mannose [cytosol] | several | - | WP_079667847.1 | -
Methanol diffusion | Methanol [extracellular space] <=> Methanol [cytosol] | several | - | - | -
Nicotinic acid transport | Nicotinate [extracellular space] => Nicotinate [cytosol] | several | - | - | -
Sodium proton antiporter  HNA is 11 | Sodium [cytosol] + H+ [extracellular space] => H+ [cytosol] + Sodium [extracellular space] | several | - | WP_079665989.1 or WP_079666329.1 or WP_079667829.1 or WP_079668119.1 | -
Ammonia reversible transport | Ammonium [extracellular space] <=> Ammonium [cytosol] | several | - | none (spontaneous) | -
NO transport (diffusion) | Nitric oxide [extracellular space] <=> Nitric oxide [cytosol] | several | - | - | -
O2 transport  diffusion | O2 [extracellular space] <=> O2 [cytosol] | several | - | none (spontaneous) | -
Phosphate reversible transport via symport | H+ [extracellular space] + Phosphate [extracellular space] <=> H+ [cytosol] + Phosphate [cytosol] | several | - | WP_079666236.1 | -
L proline reversible transport via proton symport | H+ [extracellular space] + L-Proline [extracellular space] <=> H+ [cytosol] + L-Proline [cytosol] | several | - | WP_079666266.1 | -
Pyridoxine transport via diffusion | Pyridoxine [extracellular space] <=> Pyridoxine [cytosol] | several | - | - | -
Spermidine transport out via proton antiport | Spermidine [cytosol] + H+ [extracellular space] => H+ [cytosol] + Spermidine [extracellular space] | several | - | WP_079666323.1 | -
Succinate transport via proton symport | H+ [extracellular space] + Succinate [extracellular space] <=> H+ [cytosol] + Succinate [cytosol] | several | - | WP_079668133.1 | -
Urea transport via facilitate diffusion | Urea [extracellular space] <=> Urea [cytosol] | several | - | - | -
Uridine transport in via proton symport | H+ [extracellular space] + Uridine [extracellular space] => H+ [cytosol] + Uridine [cytosol] | several | - | WP_079665396.1 | -
Xanthosine transport in via proton symport | H+ [extracellular space] + Xanthosine [extracellular space] <=> H+ [cytosol] + Xanthosine [cytosol] | several | - | WP_079665396.1 | -
Ornithine transport via diffusion | Ornithine [extracellular space] <=> Ornithine [cytosol] | several | - | WP_079666313.1 | -
Putrescine/ornithine antiporter | Ornithine [cytosol] + Putrescine [extracellular space] <=> Putrescine [cytosol] + Ornithine [extracellular space] | several | - | WP_079665573.1 | -